Lipoprotein biosynthesis (diacylglyceryl transfer) in Paenibacillus bovis

Class: Protein modification. Proteins placed by automatic annotation (unreviewed entries).

Member: phosphatidylglycerol--prolipoprotein diacylglyceryl transferase (EC 2.5.1.145). Genes: lgt (AR543_03500, A0A172ZC18)
  L-cysteinyl-[prolipoprotein] + a 1,2-diacyl-sn-glycero-3-phospho-(1'-sn-glycerol) = an S-1,2-diacyl-sn-glyceryl-L-cysteinyl-[prolipoprotein] + sn-glycerol 1-phosphate + H(+) [RHEA:56712]
